Clusters of the STRING functional association network
Organism: Cajanus cajan
Each line gives the genes, then the name.

KK1_046165, KK1_042815, KK1_042342, KK1_041222, KK1_039635, KK1_039340, KK1_038951, KK1_038763, KK1_038289, KK1_038101, KK1_035534, KK1_033548, KK1_032404, KK1_031662, KK1_030195, KK1_030227, KK1_029950, KK1_029964, KK1_029761, KK1_029546, KK1_027723, KK1_027016, KK1_025023, KK1_000342, KK1_000429, KK1_000913, KK1_002032, KK1_004539, KK1_015476, KK1_022828, KK1_023706, KK1_019439, KK1_012284, KK1_012491, KK1_023801, KK1_022698, KK1_009787, KK1_010050, KK1_011302, KK1_005704, KK1_008009, KK1_020915, KK1_021235, KK1_048799 -> Mixed, incl. Nonaspanin (TM9SF), and Lung seven transmembrane receptor
KK1_046165, KK1_042815, KK1_041222, KK1_039340, KK1_038951, KK1_038763, KK1_038289, KK1_035534, KK1_031662, KK1_030195, KK1_029950, KK1_029964, KK1_027723, KK1_027016, KK1_000429, KK1_002032, KK1_022828, KK1_023706, KK1_012284, KK1_023801, KK1_009787, KK1_010050, KK1_011302, KK1_008009, KK1_020915, KK1_048799 -> Mixed, incl. Nonaspanin (TM9SF), and Lung seven transmembrane receptor
KK1_046165, KK1_042815, KK1_038951, KK1_038289, KK1_035534, KK1_031662, KK1_030195, KK1_029950, KK1_029964, KK1_027723, KK1_027016, KK1_000429, KK1_022828, KK1_023706, KK1_012284, KK1_009787, KK1_010050, KK1_008009, KK1_020915, KK1_048799 -> Nonaspanin (TM9SF), and Lung seven transmembrane receptor
KK1_038951, KK1_038289, KK1_035534, KK1_030195, KK1_029964, KK1_027723, KK1_000429, KK1_022828, KK1_009787, KK1_020915 -> Mixed, incl. Lung seven transmembrane receptor, and Probable O-methyltransferase UstE-like
KK1_038951, KK1_030195, KK1_029964, KK1_009787, KK1_020915 -> Lung seven transmembrane receptor, and Phospholipid methyltransferase
KK1_049803, NdhB, KK1_047282, KK1_047268, KK1_047272, KK1_047271, KK1_042099, KK1_042097, KK1_034923, KK1_033966, NdhG, ndhE, KK1_003620, KK1_004402, KK1_014757, NdhC, KK1_019445, KK1_012600, NdhI, KK1_010707, NdhK -> Quinone binding
KK1_046165, KK1_042815, KK1_027016, KK1_023706, KK1_012284, KK1_048799 -> Nonaspanin (TM9SF)
KK1_049803, KK1_047282, KK1_047268, KK1_047272, KK1_047271, KK1_042099, KK1_042097, KK1_034923, KK1_033966, KK1_003620, KK1_004402, KK1_019445 -> Mixed, incl. Proton-conducting membrane transporter, and NADH:ubiquinone oxidoreductase, subunit 1, conserved site
KK1_041222, KK1_039340, KK1_038763, KK1_002032, KK1_023801, KK1_011302 -> Mixed, incl. Probable O-methyltransferase UstE-like, and Cyclin P/U
KK1_039635, KK1_038101, KK1_033548, KK1_032404, KK1_030227, KK1_029761, KK1_029546, KK1_025023, KK1_000342, KK1_004539, KK1_019439, KK1_012491, KK1_022698, KK1_005704, KK1_021235 -> Mixed, incl. Saf4/Yju2 protein, and Glycosyl hydrolase family 85
KK1_038101, KK1_032404, KK1_030227, KK1_029761, KK1_029546, KK1_025023, KK1_019439, KK1_012491, KK1_022698, KK1_021235 -> Mixed, incl. Saf4/Yju2 protein, and Phosphotransferase enzyme family
KK1_038101, KK1_032404, KK1_030227, KK1_025023, KK1_022698 -> Saf4/Yju2 protein, and Mitotic DNA replication
KK1_049803, KK1_047272, KK1_047271, KK1_042099, KK1_042097 -> Mixed, incl. NADH:ubiquinone oxidoreductase, subunit 3 superfamily, and NADH:ubiquinone oxidoreductase, 30kDa subunit, conserved site
KK1_039635, KK1_033548, KK1_000342, KK1_004539, KK1_005704 -> Glycosyl hydrolase family 85 , and Tepsin, ENTH/VHS domain
KK1_047652, KK1_047653, KK1_047654, KK1_044866, KK1_044865, MLO-2, KK1_040586, KK1_039922, KK1_039689, KK1_039688, KK1_037167, KK1_036542, KK1_035395, KK1_032156, KK1_031542, KK1_030542, KK1_029820, KK1_028178, KK1_025467, KK1_001095, KK1_003130, KK1_004199, KK1_023274, KK1_019019, KK1_024044, KK1_024189, KK1_008668, KK1_008667, KK1_005456, KK1_006002, KK1_007250, KK1_007506, KK1_007508 -> Mixed, incl. Prolamin-like, and START domain
KK1_047654, KK1_044866, KK1_039689, KK1_039688, KK1_035395, KK1_032156, KK1_031542, KK1_028178, KK1_025467, KK1_019019, KK1_024044, KK1_008668, KK1_008667, KK1_006002, KK1_007250 -> Mixed, incl. START domain, and UDP-xylose transmembrane transport
KK1_035395, KK1_032156, KK1_028178, KK1_025467, KK1_019019, KK1_024044, KK1_008668, KK1_008667, KK1_006002, KK1_007250 -> START domain, and UDP-xylose transmembrane transport
KK1_032156, KK1_028178, KK1_025467, KK1_024044, KK1_007250 -> START domain, and Oxidative phosphorylation uncoupler activity
KK1_035395, KK1_019019, KK1_008668, KK1_008667, KK1_006002 -> UDP-xylose transmembrane transport, and Triose phosphate transport
MLO-2, KK1_040586, KK1_039922, KK1_037167, KK1_036542, KK1_030542, KK1_029820, KK1_001095, KK1_003130, KK1_004199, KK1_023274, KK1_024189, KK1_005456, KK1_007506, KK1_007508 -> Mixed, incl. Methyltransferase (Class A), and Triose phosphate transport
KK1_030542, KK1_029820, KK1_001095, KK1_003130, KK1_024189 -> Methyltransferase (Class A), and E3 ubiquitin-protein ligase PUB22/23/24-like
MLO-2, KK1_040586, KK1_039922, KK1_037167, KK1_007506, KK1_007508 -> Mixed, incl. Calmodulin-binding, and E3 ubiquitin-protein ligase PUB22/23/24-like
KK1_045548, KK1_044675, KK1_044674, KK1_044590, KK1_043965, KK1_043842, KK1_043847, KK1_041218, KK1_039861, KK1_039649, KK1_039648, KK1_038642, KK1_037814, KK1_037075, KK1_036018, KK1_035712, KK1_035472, KK1_032328, KK1_032215, KK1_028691, KK1_027772, KK1_025574, KK1_002229, KK1_003199, KK1_003200, KK1_003718, KK1_003792, KK1_017087, KK1_013086, KK1_013202, KK1_023874, KK1_021974, KK1_022380, KK1_008399, KK1_011132, KK1_011285, KK1_005638, KK1_019761, KK1_019784, KK1_020330, KK1_020846, KK1_021013, KK1_021244 -> Mixed, incl. E3 ubiquitin-protein ligase PUB22/23/24-like, and Branched-chain amino acid transmembrane transporter activity
KK1_045548, KK1_044675, KK1_044674, KK1_044590, KK1_043847, KK1_041218, KK1_039649, KK1_039648, KK1_038642, KK1_037814, KK1_037075, KK1_035712, KK1_035472, KK1_028691, KK1_003199, KK1_003200, KK1_003718, KK1_017087, KK1_013086, KK1_013202, KK1_023874, KK1_021974, KK1_008399, KK1_011285, KK1_020330, KK1_021013, KK1_021244 -> Mixed, incl. E3 ubiquitin-protein ligase PUB22/23/24-like, and Branched-chain amino acid transmembrane transporter activity
KK1_045548, KK1_044675, KK1_044674, KK1_044590, KK1_043847, KK1_039649, KK1_039648, KK1_038642, KK1_037814, KK1_035712, KK1_003199, KK1_003200, KK1_013086, KK1_008399, KK1_020330, KK1_021013, KK1_021244 -> E3 ubiquitin-protein ligase PUB22/23/24-like, and Domain of unknown function (DUF4793)
KK1_045548, KK1_044675, KK1_044674, KK1_044590, KK1_043847, KK1_039648, KK1_038642, KK1_003199, KK1_003200, KK1_020330 -> E3 ubiquitin-protein ligase PUB22/23/24-like, and Domain of unknown function (DUF4793)
KK1_045548, KK1_044674, KK1_003199, KK1_003200, KK1_020330 -> Domain of unknown function (DUF4793), and Respiratory burst
KK1_041218, KK1_037075, KK1_035472, KK1_028691, KK1_003718, KK1_017087, KK1_013202, KK1_023874, KK1_021974, KK1_011285 -> Branched-chain amino acid transmembrane transporter activity, and K(+) efflux antiporter 4/5/6-like
KK1_041218, KK1_035472, KK1_017087, KK1_013202, KK1_011285 -> Branched-chain amino acid transmembrane transporter activity, and Golgi to plasma membrane protein transport
KK1_043965, KK1_043842, KK1_039861, KK1_036018, KK1_032328, KK1_032215, KK1_027772, KK1_025574, KK1_002229, KK1_003792, KK1_022380, KK1_011132, KK1_005638, KK1_019761, KK1_019784, KK1_020846 -> Mixed, incl. Gamma interferon inducible lysosomal thiol reductase GILT, and PUB protein, U-box domain, plant
KK1_043965, KK1_043842, KK1_039861, KK1_036018, KK1_032328, KK1_032215, KK1_027772, KK1_025574, KK1_003792, KK1_011132, KK1_005638 -> Mixed, incl. Gamma interferon inducible lysosomal thiol reductase GILT, and CLASP N terminal
KK1_043965, KK1_043842, KK1_032328, KK1_025574, KK1_003792, KK1_011132 -> Mixed, incl. Gamma interferon inducible lysosomal thiol reductase GILT, and Tautomerase/MIF superfamily
KK1_039861, KK1_036018, KK1_032215, KK1_027772, KK1_005638 -> Mixed, incl. CLASP N terminal, and Protein of unknown function (DUF1295)
KK1_002229, KK1_022380, KK1_019761, KK1_019784, KK1_020846 -> Mitochondrial mRNA modification, and Pentatricopeptide repeat-containing protein At4g14850-like, plant
KK1_046520, KK1_045792, KK1_042714, KK1_042715, KK1_041676, KK1_036740, KK1_034861, KK1_034379, KK1_033963, KK1_033705, KK1_033335, KK1_033179, KK1_033133, KK1_031975, KK1_031595, KK1_030698, KK1_029056, KK1_029002, KK1_025896, KK1_000592, KK1_000593, KK1_001678, KK1_001991, KK1_002759, KK1_002763, KK1_002874, KK1_003634, KK1_004449, KK1_015966, KK1_017189, KK1_011775, KK1_012036, KK1_021508, KK1_009465, KK1_005986, KK1_006787, KK1_007808, KK1_021222, KK1_049125, KK1_049787 -> Mixed, incl. Glycoside hydrolase, family 79, and GTPase GIMA/IAN/Toc
KK1_046520, KK1_045792, KK1_042714, KK1_042715, KK1_041676, KK1_036740, KK1_034861, KK1_034379, KK1_033963, KK1_033705, KK1_033335, KK1_033133, KK1_031975, KK1_031595, KK1_030698, KK1_029056, KK1_029002, KK1_025896, KK1_002759, KK1_002763, KK1_002874, KK1_003634, KK1_004449, KK1_015966, KK1_011775, KK1_021508, KK1_009465, KK1_005986, KK1_006787, KK1_007808, KK1_021222, KK1_049125, KK1_049787 -> Mixed, incl. Glycoside hydrolase, family 79, and GTPase GIMA/IAN/Toc
KK1_045792, KK1_042714, KK1_042715, KK1_041676, KK1_034861, KK1_033963, KK1_033335, KK1_033133, KK1_031595, KK1_030698, KK1_029056, KK1_029002, KK1_002759, KK1_002763, KK1_002874, KK1_003634, KK1_004449, KK1_015966, KK1_011775, KK1_021508, KK1_009465, KK1_005986, KK1_006787, KK1_007808, KK1_049787 -> Mixed, incl. GTPase GIMA/IAN/Toc, and Glycoside hydrolase, family 79
KK1_045792, KK1_042714, KK1_041676, KK1_034861, KK1_033335, KK1_033133, KK1_031595, KK1_030698, KK1_029056, KK1_029002, KK1_002759, KK1_002874, KK1_003634, KK1_021508, KK1_005986, KK1_006787, KK1_049787 -> Mixed, incl. GTPase GIMA/IAN/Toc, and Plant galacturonosyltransferase GAUT
KK1_045792, KK1_042714, KK1_041676, KK1_031595, KK1_030698, KK1_029056, KK1_029002, KK1_002759, KK1_002874, KK1_005986, KK1_006787, KK1_049787 -> Mixed, incl. GTPase GIMA/IAN/Toc, and Glycoside hydrolase, family 79
KK1_029056, KK1_029002, KK1_002759, KK1_002874, KK1_005986, KK1_006787 -> Mixed, incl. Protein SENSITIVE TO PROTON RHIZOTOXICITY 1/2, and GTPase GIMA/IAN/Toc
